Sulfur metabolism in Noviherbaspirillum autotrophicum TSA66
Subsystem of EMBL GEMs Noviherbaspirillum autotrophicum TSA66, a genome-scale metabolic model of Noviherbaspirillum autotrophicum TSA66. It holds 4 reactions and 4 genes.
The model file names no subsystems; reactions are grouped by the subsystem or pathway that their identifiers have in BiGG, VMH, KEGG or MetaCyc, so a group may be only a fragment of its pathway.

- Adenosine 5'-phosphosulfate + Reduced thioredoxin → AMP + 2 H+ + Sulfite + Oxidized thioredoxin in the cytosol. Adenosine 5'-phosphosulfate reductase; (EC 1.8.4.10), encoded by WP_040041026.1.
- 5 H+ + 3 NADPH + Sulfite → 3 H2O + Hydrogen sulfide + 3 NADP+ in the cytosol. Sulfite reductase (NADPH2) (EC 1.8.1.2), no gene assigned.
- Reduced FMN + O2 + Taurine → Aminoacetaldehyde + FMN + H+ + H2O + Sulfite in the cytosol. FMNH2 dependent monooxygenase, encoded by WP_040039581.1.
- Aminoacetaldehyde + H2O + NAD+ → Glycine + 2 H+ + NADH in the cytosol. Aminoacetaldehyde oxidation, encoded by WP_040041635.1 or WP_040041778.1.